ADP-L-glycero-beta-D-manno-heptose biosynthesis in Shewanella aestuarii

Class: Nucleotide-sugar biosynthesis. Proteins placed by automatic annotation (unreviewed entries).

Sub-pathway: ADP-L-glycero-beta-D-manno-heptose from D-glycero-beta-D-manno-heptose 7-phosphate
Step 1 of 4: D-glycero-beta-D-manno-heptose-7-phosphate kinase (EC 2.7.1.167); D-glycero-beta-D-manno-heptose 1-phosphate adenylyltransferase (EC 2.7.7.70). Genes: hldE (HBH39_03395, A0A6G9QHY1)
  D-glycero-beta-D-manno-heptose 7-phosphate + ATP = D-glycero-beta-D-manno-heptose 1,7-bisphosphate + ADP + H(+) [RHEA:27473]
  D-glycero-beta-D-manno-heptose 1-phosphate + ATP + H(+) = ADP-D-glycero-beta-D-manno-heptose + diphosphate [RHEA:27465]
